Ligand: SERPINC1
Organism: Canis lupus familiaris

Receptors in cell-cell communication lists:
1. LRP1: listed by ConnectomeDB2025; inferred from the human pair; PMID 8626456
2. NRP1: listed by ConnectomeDB2025; inferred from the human pair; PMID 15695515